Organism: Leeuwenhoekiella aestuarii. Proteins placed by automatic annotation (unreviewed entries).

Sub-pathway: (S)-3-hydroxy-3-methylglutaryl-CoA from (R)-mevalonate
Step 1 of 1: hydroxymethylglutaryl-CoA reductase (EC 1.1.1.88). Genes: DSM04_106202 (A0A4Q0NQG4)
  (R)-mevalonate + 2 NAD(+) + CoA = (3S)-3-hydroxy-3-methylglutaryl-CoA + 2 NADH + 2 H(+) [RHEA:14833]

Pathway: (R)-mevalonate degradation (metabolic intermediate metabolism) in Leeuwenhoekiella aestuarii.
